Organism: Cannabis sativa Purple Kush
Source: Csativa_pkCyc enzyme list, placed on PMN pathways by enzyme name (computationally predicted pathway/genome database)

Reactions in order:
1. 2 geranylgeranyl diphosphate => prephytoene diphosphate + diphosphate (EC 2.5.1.32)
   no enzyme is linked to this step in the database
2. prephytoene diphosphate => 15-cis-phytoene + diphosphate (EC 2.5.1.32)
   no enzyme is linked to this step in the database
3. 15-cis-phytoene + a plastoquinone => 15,9'-di-cis-phytofluene + a plastoquinol
   enzyme: 15-cis phytoene desaturase, encoded by PK23020.1, PK24508.1
   enzyme: 15-cis-phytoene desaturase, encoded by PK23981.1
4. 15,9'-di-cis-phytofluene + a plastoquinone => 9,15,9'-tri-cis-ζ-carotene + a plastoquinol
   enzyme: 15-cis phytoene desaturase, encoded by PK23020.1, PK24508.1
   enzyme: 15-cis-phytoene desaturase, encoded by PK23981.1
5. 9,15,9'-tri-cis-ζ-carotene <=> 9,9'-di-cis-ζ-carotene (EC 5.2.1.12; spontaneous)
   enzyme: zeta-carotene isomerase, encoded by PK29307.1
6. 9,9'-di-cis-ζ-carotene + an electron-transfer quinone => 7,9,9'-cis-neurosporene + an electron-transfer quinol
   no enzyme is linked to this step in the database
7. 7,9,9'-cis-neurosporene + an electron-transfer quinone => prolycopene + an electron-transfer quinol
   no enzyme is linked to this step in the database
8. prolycopene => all-trans-lycopene (EC 5.2.1.13)
   enzyme: prolycopene isomerase, encoded by PK04391.1

Genes (5): PK23020.1, PK23981.1, PK24508.1, PK29307.1, PK04391.1

This is the pathway trans-lycopene biosynthesis II (oxygenic phototrophs and green sulfur bacteria)

Identifier: PWY-6475
Pathway class: Lycopene Biosynthesis
Part of: superpathway of carotenoid biosynthesis in plants
Linked pathways: geranylgeranyl diphosphate -> geranylgeranyl diphosphate biosynthesis
Evidence in the reference record: computational

Summary (from the reference record of this pathway):
General Background all-trans-lycopene is a bright red carotenoid pigment and phytochemical found in many photosynthetic organisms. Its name is derived from the name of the tomato plant, Solanum lycopersicum, in which it is found in large amounts. all-trans-lycopene is an important intermediate in the biosynthesis of many carotenoids, which are responsible for pigmentation, photosynthesis, and photo-protection in plants, algae, and other photosynthetic organisms. About This Pathway The first committed step of carotenoid biosynthesis is that of the formation of 15-cis-phytoene from all-trans-geranyl-geranyl diphosphate. This conversion is in fact a two-step reaction catalyzed by the enzyme phytoene synthase. Bacteria and plants differ in their conversion of 15-cis-phytoene to all-trans-lycopene. This pathway describes the pathway found in plant and cyanobacteria, while the bacterial pathway is described in trans-lycopene biosynthesis I (bacteria). The first committed step of carotenoid biosynthesis is that of the formation of 15-cis-phytoene from all-trans-geranyl-geranyl diphosphate. This conversion is in fact a two-step reaction catalyzed by the enzyme phytoene synthase. In plants 15-cis-phytoene then undergoes a series of four desaturation reactions leading to the formation of all-trans-lycopene via 9,15,9'-tri-cis-ζ-carotene, 9,9'-di-cis-ζ-carotene and prolycopene. To catalyze this transofrmation, plants and cyanobacteria require two phylogenetically related desaturases and two isomerases, encoded by PDS, Z-ISO, ZDS and CRTISO. The first desaturase, phytoene desaturase (PDS), removes two hydrogens and introduces trans double bonds at 11 and 11', along with a cis bond at the 9 and 9' double bond positions, producing 9,15,9'-tri-cis-ζ-carotene which is isomerized at the 15-cis double bond to 9,9'-di-cis-ζ-carotene by ζ-carotene isomerase (Z-ISO). The downstream steps in the pathway are still under investigation. In one proposed route for all-trans-lycopene formation, the second desaturase, ζ-carotene desaturase (ZDS), removes two hydrogens and introduces cis double bonds at the 7 and 7' positions, leading to formation of conjugated cis double bonds at 7,9 and 7', 9'. Finally, the second isomerase, carotene isomerase (CRTISO), isomerizes the cis double bonds at 7,9 and 7', 9', producing all-trans-lycopene [PMID 18948076, 20335404]. The accumulation of prolycopene in tangerine tomato mutants [PMID 15557094], as well as the biochemical activities tested for CRTISO and ZDS support the existence of this branch of the pathway [PMID 18948076, 15557094]. However, in vitro enzymatic assays reveal that carotene isomerase (CRTISO) can also act directly on 7,9,9'-cis-neurosporene indicating that an isomerization of this intermediate might precede the second desaturation. If this is the case, then the following reaction from 9'-cis-neurosporene to 7',9'-cis-lycopene would be expected to be catalyzed by a ZDS enzyme. The final proposed step in this pathway has not been experimentally verified but researchers hypothesize that CRTISO would catalyze this alternate reaction that leads to the production of all-trans-lycopene [PMID 15557094]. Additional assays revealed that plants use oxidized plastoquinones as electron acceptors in the desaturation sequence. Further research will be required to determine whether different plant species use one or more of these alternative routes for producing all-trans-lycopene in vivo.
